Organism: Rhinoptilus africanus. Proteins placed by automatic annotation (unreviewed entries).

Member: phosphatidylinositol N-acetylglucosaminyltransferase (EC 2.4.1.198). Genes: Piga (RHIAFR_R10547, A0A7L1J2T7)
  a 1,2-diacyl-sn-glycero-3-phospho-(1D-myo-inositol) + UDP-N-acetyl-alpha-D-glucosamine = a 6-(N-acetyl-alpha-D-glucosaminyl)-1-(1,2-diacyl-sn-glycero-3-phospho)-1D-myo-inositol + UDP + H(+) [RHEA:14789]
Other members. Genes: Pigf (RHIAFR_R06099, A0A7L1IAY8), Pigp (RHIAFR_R07699, A0A7L1IES9), Pigo (RHIAFR_R06528, A0A7L1IFQ3), Pigk (RHIAFR_R04587, A0A7L1IG49), Pigv (RHIAFR_R06537, A0A7L1IJC0), Pigm (RHIAFR_R11106, A0A7L1IL55), Pigx (RHIAFR_R08937, A0A7L1IT81), Pigl (RHIAFR_R06598, A0A7L1IXY6), Pigs (RHIAFR_R10724, A0A7L1J162), Pigc (RHIAFR_R01325, A0A7L1J2J3), Pigh (RHIAFR_R12142, A0A7L1J314), Pigu (RHIAFR_R13335, A0A7L1J896), Pigw (RHIAFR_R10739, A0A7L1JEC1)

Pathway: glycosylphosphatidylinositol-anchor biosynthesis (glycolipid biosynthesis) in Rhinoptilus africanus.
